One subsystem of Path2Models BMID000000141079, a genome-scale metabolic model of Methanocella paludicola (strain DSM 17711 / JCM 13418 / NBRC 101707 / SANAE): 6 reactions and 7 genes.
The model assigns no subsystems; reactions are grouped by the KEGG pathway of their KEGG reaction, so a group may be only a fragment of its pathway. Arrows are two-way because the pipeline did not curate directions.

1. 3,4-Dihydroxy-L-phenylalanine carboxy-lyase, EC 4.1.1.25, 4.1.1.28
   H(+) + L-dopa zwitterion ⇌ CO(2) + dopamine  (intracellular)
   Genes: mfnA [MCP_0399]
   KEGG R02080

2. L-tyrosine carboxy-lyase (tyramine-forming), EC 4.1.1.25, 4.1.1.28
   H(+) + L-tyrosine zwitterion ⇌ CO(2) + tyramine  (intracellular)
   Genes: mfnA [MCP_0399] or MetaCyc_GI7G_411_MONOMER
   KEGG R00736

3. L-tyrosine:2-oxoglutarate aminotransferase, EC 2.6.1.1, 2.6.1.5, 2.6.1.57, 2.6.1.9
   2-oxoglutarate + L-tyrosine zwitterion ⇌ 3-(4-hydroxyphenyl)pyruvate + L-glutamate  (intracellular)
   Genes: MCP_RS05660 [MCP_1113] or MCP_RS07325 [MCP_1452] or hisC [MCP_1006] or MetaCyc_GI7G_2207_MONOMER
   KEGG R00734

4. L-Tyrosine:oxygen oxidoreductase (deaminating), EC 1.4.3.2
   H(+) + H2O + dioxygen + L-tyrosine zwitterion ⇌ H(+) + NH4(+) + 3-(4-hydroxyphenyl)pyruvate + hydrogen peroxide  (intracellular)
   Genes: hisC [MCP_1006] or MCP_RS05660 [MCP_1113] or MCP_RS07325 [MCP_1452]
   KEGG R00729

5. L-tyrosine:pyruvate aminotransferase, EC 2.6.1.58
   pyruvate + L-tyrosine zwitterion ⇌ 3-(4-hydroxyphenyl)pyruvate + L-alanine zwitterion  (intracellular)
   Genes: hisC [MCP_1006] or MCP_RS05660 [MCP_1113] or MCP_RS07325 [MCP_1452]
   KEGG R09254

6. 4-fumarylacetoacetate fumarylhydrolase, EC 3.7.1.2
   H2O + 4-fumarylacetoacetate(2-) ⇌ H(+) + acetoacetate + fumarate(2-)  (intracellular)
   Genes: MetaCyc_GI7G_1587_MONOMER
   KEGG R01364

Subsystem: Tyrosine metabolism